Folate Metabolism in Fibrobacter succinogenes subsp succinogenes S85
Subsystem of EMBL GEMs Fibrobacter succinogenes subsp succinogenes S85, a genome-scale metabolic model of Fibrobacter succinogenes subsp succinogenes S85. It holds 15 reactions and 8 genes.
The model file names no subsystems; reactions are grouped by the subsystem or pathway that their identifiers have in BiGG, VMH, KEGG or MetaCyc, so a group may be only a fragment of its pathway.

1. Formimidoyltransferase cyclodeaminase reversible (FTCD), EC 4.3.1.4
   2 H+ + 5forthf c -> 5,10-Methenyltetrahydrofolate + Ammonium  (cytosol)

2. Methenyltetrahydrofolate cyclohydrolase (MTHFC), EC 3.5.4.9
   H2O + 5,10-Methenyltetrahydrofolate <-> 10-Formyltetrahydrofolate + H+  (cytosol)
   Genes: WP_014546189.1

3. Formyltetrahydrofolate deformylase (FTHFD), EC 3.5.1.10
   10-Formyltetrahydrofolate + H2O -> Formate + H+ + 5,6,7,8-Tetrahydrofolate  (cytosol)
   Genes: WP_012820306.1

4. Formimidoyltransferase cyclodeaminase (GLUFORT), EC 4.3.1.4
   L-Glutamate + 5forthf c <-> H+ + 5,6,7,8-Tetrahydrofolate + N-Formimidoyl-L-glutamate  (cytosol)

5. Methylenetetrahydrofolate dehydrogenase (NADP) (MTHFD), EC 1.5.1.5
   5,10-Methylenetetrahydrofolate + NADP+ <-> 5,10-Methenyltetrahydrofolate + NADPH  (cytosol)
   Genes: WP_014546189.1

6. Tetrahydrofolate aminomethyltransferase (THFAT), EC 2.1.2.10
   H2O + 5,10-Methenyltetrahydrofolate -> 5-Formyltetrahydrofolate + H+  (cytosol)
   Genes: WP_014547092.1

7. 5 formethyltetrahydrofolate cyclo ligase (FTHFCL), EC 6.3.3.2
   5-Formyltetrahydrofolate + ATP -> ADP + 5,10-Methenyltetrahydrofolate + Phosphate  (cytosol)
   Genes: WP_012820333.1

8. Glycolaldehyde dehydrogenase (GCALDD), EC 1.2.1.21
   Glycolaldehyde + H2O + NAD+ -> Glycolate + 2 H+ + NADH  (cytosol)
   Genes: WP_014545198.1

9. 2-amino-4-hydroxy-6-hydroxymethyldihydropteridine diphosphokinase (HPPK)
   ATP + 2 Amino 4 hydroxy 6 hydroxymethyl 7 8 dihydropteridine -> AMP + H+ + 2 Amino 4 hydroxy 6 hydroxymethyl 7 8 dihydropteridine diphosphate  (cytosol)
   Genes: WP_014547047.1

10. Dihydropteroate synthase (FOLD3), EC 2.5.1.15
   4-Aminobenzoate + 2 Amino 4 hydroxy 6 hydroxymethyl 7 8 dihydropteridine diphosphate -> Dihydropteroate + Diphosphate  (cytosol)
   Genes: WP_014547047.1

11. 5,10-methylenetetrahydrofolate reductase (NADH) (MTHFR2), EC 1.5.1.20
   2 H+ + 5,10-Methylenetetrahydrofolate + NADH -> 5-Methyltetrahydrofolate + NAD+  (cytosol)
   Genes: WP_014545356.1

12. 5,10-methylenetetrahydrofolate reductase (NADH) (MTHFR2_1), EC 1.5.1.20
   H+ + 5,10-Methylenetetrahydrofolate + NADH -> 5-Methyltetrahydrofolate + NAD+  (cytosol)
   Genes: WP_014545356.1

13. 5 10 methylenetetrahydrofolatereductase  NADPH (MTHFR3), EC 1.5.1.20
   2 H+ + 5,10-Methylenetetrahydrofolate + NADPH -> 5-Methyltetrahydrofolate + NADP+  (cytosol)
   Genes: WP_014545356.1

14. Dihydrofolate reductase (DHFOR2)
   7,8-Dihydrofolate + NADP+ <-> NADPH + Folate  (cytosol)
   Genes: WP_012819865.1

15. Folate reductase (FOLR2), EC 1.5.1.3
   NADPH + Folate -> 7,8-Dihydrofolate + NADP+  (cytosol)
   Genes: WP_012819865.1